Purine biosynthesis in Prevotella melaninogenica ATCC 25845

Genome GCF_000144405.1 (Bacteroidota); 14 of 20 orthologous groups present.

- PurF, Glutamine phosphoribosylpyrophosphate amidotransferase (COG0034; EC 2.4.2.14): HMPREF0659_RS04410 (WP_013263973.1, 633 aa)
- PurD, Phosphoribosylamine-glycine ligase (COG0151; EC 6.3.4.13): HMPREF0659_RS08835 (WP_013265125.1, 422 aa)
- PurT, Formate-dependent phosphoribosylglycinamide formyltransferase (COG0027; EC 2.1.2.-): HMPREF0659_RS09350 (WP_013265414.1, 393 aa)
- PurL1, Phosphoribosylformylglycinamidine (FGAM) synthase, synthetase domain (COG0046; EC 6.3.5.3): HMPREF0659_RS01300 (WP_044045808.1, 1248 aa)
- PurL2, Phosphoribosylformylglycinamidine (FGAM) synthase, glutamine amidotransferase domain (COG0047; EC 6.3.5.3): HMPREF0659_RS01300 (WP_044045808.1, 1248 aa)
- PurM, Phosphoribosylaminoimidazole (AIR) synthetase (COG0150; EC 6.3.3.1): HMPREF0659_RS08725 (WP_013265072.1, 387 aa)
- PurE, Phosphoribosylcarboxyaminoimidazole (NCAIR) mutase (COG0041; EC 5.4.99.18): HMPREF0659_RS00120 (WP_013264725.1, 168 aa)
- PurC, Phosphoribosylaminoimidazole-succinocarboxamide (SAICAR) synthase (COG0152; EC 6.3.2.6): HMPREF0659_RS08650 (WP_013265187.1, 316 aa)
- PurB, Adenylosuccinate lyase (COG0015; EC 4.3.2.2): HMPREF0659_RS05800 (WP_013264650.1, 448 aa)
- PurH, Phosphoribosylaminoimidazolecarboxamide formyltransferase (AICAR transformylase) (COG0138; EC 2.1.2.3): HMPREF0659_RS01990 (WP_013264924.1, 393 aa), HMPREF0659_RS02115 (WP_013264845.1, 198 aa)
- PurA, Adenylosuccinate synthase (COG0104; EC 6.3.4.4): HMPREF0659_RS03860 (WP_013265019.1, 424 aa)
- GuaB, IMP dehydrogenase/GMP reductase (COG0516; EC 1.1.1.205): HMPREF0659_RS05915 (WP_013265013.1, 494 aa)
- GuaA1, GMP synthase, glutamine amidotransferase domain (COG0518; EC 6.3.5.2): HMPREF0659_RS04675 (WP_013263914.1, 514 aa)
- GuaA2, GMP synthase, PP-ATPase domain/subunit (COG0519; EC 6.3.5.2): HMPREF0659_RS04675 (WP_013263914.1, 514 aa)
Not found in this genome: PurN (COG0299), PurU (COG0788), PurS (COG1828), PurK (COG0026), PurP (COG1759), PurO (COG3363)
